One subsystem of EMBL GEMs Caulobacter henricii CF287, a genome-scale metabolic model of Caulobacter henricii CF287: 116 reactions and 53 genes.
The model file names no subsystems; reactions are grouped by the subsystem or pathway that their identifiers have in BiGG, VMH, KEGG or MetaCyc, so a group may be only a fragment of its pathway.

1. 3-oxoacyl-[acyl-carrier-protein] reductase (n-C4:0), EC 1.1.1.100
   Acetoacetyl-ACP + H+ + Nicotinamide adenine dinucleotide phosphate - reduced <=> (3R)-3-Hydroxyacyl-[acyl-carrier protein] + Nicotinamide adenine dinucleotide phosphate  (cytosol)
   Genes: WP_035071271.1 or WP_035072185.1 or WP_035075135.1 or WP_035076738.1 or WP_035077022.1

2. 3-hydroxyacyl-[acyl-carrier-protein] dehydratase (n-C4:0), EC 4.2.1.58
   (3R)-3-Hydroxyacyl-[acyl-carrier protein] => But-2-enoyl-[acyl-carrier protein] + H2O  (cytosol)
   Genes: WP_035074897.1 or WP_035081170.1

3. Enoyl-[acyl-carrier-protein] reductase (NADH) (n-C4:0), EC 2.3.1.-
   But-2-enoyl-[acyl-carrier protein] + H+ + Nicotinamide adenine dinucleotide - reduced => Butyryl-ACP (n-C4:0ACP) + Nicotinamide adenine dinucleotide  (cytosol)
   Genes: WP_035078295.1 or WP_035081178.1

4. 3-oxoacyl-[acyl-carrier-protein] synthase (n-C6:0), EC 2.3.1.86
   Butyryl-ACP (n-C4:0ACP) + H+ + Malonyl-[acyl-carrier protein] => 3-Oxohexanoyl-[acyl-carrier protein] + Acyl carrier protein + CO2  (cytosol)
   Genes: WP_035074103.1 or WP_035077020.1 or WP_035079309.1 or WP_035081750.1

5. 3-oxoacyl-[acyl-carrier-protein] reductase (n-C6:0), EC 2.3.1.86
   3-Oxohexanoyl-[acyl-carrier protein] + H+ + Nicotinamide adenine dinucleotide phosphate - reduced <=> (R)-3-Hydroxyhexanoyl-[acyl-carrier protein] + Nicotinamide adenine dinucleotide phosphate  (cytosol)
   Genes: WP_035071271.1 or WP_035072185.1 or WP_035075135.1 or WP_035076738.1 or WP_035077022.1

6. 3-hydroxyacyl-[acyl-carrier-protein] dehydratase (n-C6:0), EC 4.2.1.59
   (R)-3-Hydroxyhexanoyl-[acyl-carrier protein] => H2O + Trans-Hex-2-enoyl-[acyl-carrier protein]  (cytosol)
   Genes: WP_035074897.1 or WP_035081170.1

7. Enoyl-[acyl-carrier-protein] reductase (NADH) (n-C6:0), EC 2.3.1.-
   H+ + Nicotinamide adenine dinucleotide - reduced + Trans-Hex-2-enoyl-[acyl-carrier protein] => Hexanoyl-ACP (n-C6:0ACP) + Nicotinamide adenine dinucleotide  (cytosol)
   Genes: WP_035078295.1 or WP_035081178.1

8. 3-oxoacyl-[acyl-carrier-protein] synthase (n-C8:0), EC 2.3.1.86
   H+ + Hexanoyl-ACP (n-C6:0ACP) + Malonyl-[acyl-carrier protein] => 3-Oxooctanoyl-[acyl-carrier protein] + Acyl carrier protein + CO2  (cytosol)
   Genes: WP_035074103.1 or WP_035077020.1 or WP_035079309.1 or WP_035081750.1

9. 3-oxoacyl-[acyl-carrier-protein] reductase (n-C8:0), EC 2.3.1.86
   3-Oxooctanoyl-[acyl-carrier protein] + H+ + Nicotinamide adenine dinucleotide phosphate - reduced <=> (R)-3-Hydroxyoctanoyl-[acyl-carrier protein] + Nicotinamide adenine dinucleotide phosphate  (cytosol)
   Genes: WP_035071271.1 or WP_035072185.1 or WP_035075135.1 or WP_035076738.1 or WP_035077022.1

10. 3-hydroxyacyl-[acyl-carrier-protein] dehydratase (n-C8:0), EC 4.2.1.59
   (R)-3-Hydroxyoctanoyl-[acyl-carrier protein] => H2O + Trans-Oct-2-enoyl-[acyl-carrier protein]  (cytosol)
   Genes: WP_035074897.1 or WP_035081170.1

11. Enoyl-[acyl-carrier-protein] reductase (NADH) (n-C8:0), EC 2.3.1.-
   H+ + Nicotinamide adenine dinucleotide - reduced + Trans-Oct-2-enoyl-[acyl-carrier protein] => Nicotinamide adenine dinucleotide + Octanoyl-ACP (n-C8:0ACP)  (cytosol)
   Genes: WP_035078295.1 or WP_035081178.1

12. 3-oxoacyl-[acyl-carrier-protein] synthase (n-C10:0), EC 2.3.1.86
   H+ + Malonyl-[acyl-carrier protein] + Octanoyl-ACP (n-C8:0ACP) => 3-Oxodecanoyl-[acyl-carrier protein] + Acyl carrier protein + CO2  (cytosol)
   Genes: WP_035074103.1 or WP_035077020.1 or WP_035079309.1 or WP_035081750.1

13. 3-oxoacyl-[acyl-carrier-protein] reductase (n-C10:0), EC 2.3.1.86
   3-Oxodecanoyl-[acyl-carrier protein] + H+ + Nicotinamide adenine dinucleotide phosphate - reduced <=> (R)-3-Hydroxydecanoyl-[acyl-carrier protein] + Nicotinamide adenine dinucleotide phosphate  (cytosol)
   Genes: WP_035071271.1 or WP_035072185.1 or WP_035075135.1 or WP_035076738.1 or WP_035077022.1

14. 3-hydroxyacyl-[acyl-carrier-protein] dehydratase (n-C10:0), EC 4.2.1.59
   (R)-3-Hydroxydecanoyl-[acyl-carrier protein] => H2O + Trans-Dec-2-enoyl-[acyl-carrier protein]  (cytosol)
   Genes: WP_035074897.1 or WP_035081170.1

15. Enoyl-[acyl-carrier-protein] reductase (NADH) (n-C10:0), EC 2.3.1.-
   H+ + Nicotinamide adenine dinucleotide - reduced + Trans-Dec-2-enoyl-[acyl-carrier protein] => Decanoyl-ACP (n-C10:0ACP) + Nicotinamide adenine dinucleotide  (cytosol)
   Genes: WP_035078295.1 or WP_035081178.1

16. 3-oxoacyl-[acyl-carrier-protein] synthase (n-C12:0), EC 2.3.1.86
   Decanoyl-ACP (n-C10:0ACP) + H+ + Malonyl-[acyl-carrier protein] => 3-Oxododecanoyl-[acyl-carrier protein] + Acyl carrier protein + CO2  (cytosol)
   Genes: WP_035074103.1 or WP_035077020.1 or WP_035079309.1 or WP_035081750.1

17. 3-oxoacyl-[acyl-carrier-protein] reductase (n-C12:0), EC 2.3.1.86
   3-Oxododecanoyl-[acyl-carrier protein] + H+ + Nicotinamide adenine dinucleotide phosphate - reduced <=> (R)-3-Hydroxydodecanoyl-[acyl-carrier protein] + Nicotinamide adenine dinucleotide phosphate  (cytosol)
   Genes: WP_035071271.1 or WP_035072185.1 or WP_035075135.1 or WP_035076738.1 or WP_035077022.1

18. 3-hydroxyacyl-[acyl-carrier-protein] dehydratase (n-C12:0), EC 4.2.1.59
   (R)-3-Hydroxydodecanoyl-[acyl-carrier protein] => H2O + Trans-Dodec-2-enoyl-[acyl-carrier protein]  (cytosol)
   Genes: WP_035074897.1 or WP_035081170.1

19. Enoyl-[acyl-carrier-protein] reductase (NADH) (n-C12:0), EC 2.3.1.-
   H+ + Nicotinamide adenine dinucleotide - reduced + Trans-Dodec-2-enoyl-[acyl-carrier protein] => Dodecanoyl-ACP (n-C12:0ACP) + Nicotinamide adenine dinucleotide  (cytosol)
   Genes: WP_035078295.1 or WP_035081178.1

20. 3-oxoacyl-[acyl-carrier-protein] synthase (n-C14:0), EC 2.3.1.86
   Dodecanoyl-ACP (n-C12:0ACP) + H+ + Malonyl-[acyl-carrier protein] => 3-Oxotetradecanoyl-[acyl-carrier protein] + Acyl carrier protein + CO2  (cytosol)
   Genes: WP_035074103.1 or WP_035077020.1 or WP_035079309.1 or WP_035081750.1

21. 3-oxoacyl-[acyl-carrier-protein] reductase (n-C14:0), EC 2.3.1.86
   3-Oxotetradecanoyl-[acyl-carrier protein] + H+ + Nicotinamide adenine dinucleotide phosphate - reduced <=> (R)-3-Hydroxytetradecanoyl-[acyl-carrier protein] + Nicotinamide adenine dinucleotide phosphate  (cytosol)
   Genes: WP_035071271.1 or WP_035072185.1 or WP_035075135.1 or WP_035076738.1 or WP_035077022.1

22. 3-hydroxyacyl-[acyl-carrier-protein] dehydratase (n-C14:0), EC 4.2.1.59
   (R)-3-Hydroxytetradecanoyl-[acyl-carrier protein] => H2O + Trans-Tetradec-2-enoyl-[acyl-carrier protein]  (cytosol)
   Genes: WP_035074897.1 or WP_035081170.1

23. Enoyl-[acyl-carrier-protein] reductase (NADH) (n-C14:0), EC 2.3.1.-
   H+ + Nicotinamide adenine dinucleotide - reduced + Trans-Tetradec-2-enoyl-[acyl-carrier protein] => Myristoyl-ACP (n-C14:0ACP) + Nicotinamide adenine dinucleotide  (cytosol)
   Genes: WP_035078295.1 or WP_035081178.1

24. 3-oxoacyl-[acyl-carrier-protein] synthase (n-C16:0), EC 2.3.1.86
   H+ + Malonyl-[acyl-carrier protein] + Myristoyl-ACP (n-C14:0ACP) => 3-Oxohexadecanoyl-[acyl-carrier protein] + Acyl carrier protein + CO2  (cytosol)
   Genes: WP_035074103.1 or WP_035077020.1 or WP_035079309.1 or WP_035081750.1

25. 3-oxoacyl-[acyl-carrier-protein] reductase (n-C16:0), EC 2.3.1.86
   3-Oxohexadecanoyl-[acyl-carrier protein] + H+ + Nicotinamide adenine dinucleotide phosphate - reduced <=> R-3-hydroxypalmitoyl-[acyl-carrier protein] + Nicotinamide adenine dinucleotide phosphate  (cytosol)
   Genes: WP_035071271.1 or WP_035072185.1 or WP_035075135.1 or WP_035076738.1 or WP_035077022.1

26. 3-hydroxyacyl-[acyl-carrier-protein] dehydratase (n-C16:0), EC 4.2.1.59
   R-3-hydroxypalmitoyl-[acyl-carrier protein] => H2O + Trans-Hexadec-2-enoyl-[acyl-carrier protein]  (cytosol)
   Genes: WP_035074897.1 or WP_035081170.1

27. Enoyl-[acyl-carrier-protein] reductase (NADH) (n-C16:0), EC 1.3.1.9
   H+ + Nicotinamide adenine dinucleotide - reduced + Trans-Hexadec-2-enoyl-[acyl-carrier protein] => Nicotinamide adenine dinucleotide + Palmitoyl-ACP (n-C16:0ACP)  (cytosol)
   Genes: WP_035078295.1 or WP_035081178.1

28. 3-oxoacyl-[acyl-carrier-protein] synthase (n-C18:0), EC 2.3.1.41
   H+ + Malonyl-[acyl-carrier protein] + Palmitoyl-ACP (n-C16:0ACP) => 3-Oxooctadecanoyl-[acyl-carrier protein] + Acyl carrier protein + CO2  (cytosol)
   Genes: WP_035074103.1 or WP_035077020.1 or WP_035079309.1 or WP_035081750.1

29. 3-oxoacyl-[acyl-carrier-protein] reductase (n-C18:0), EC 1.1.1.100
   3-Oxooctadecanoyl-[acyl-carrier protein] + H+ + Nicotinamide adenine dinucleotide phosphate - reduced <=> (R)-3-Hydroxyoctadecanoyl-[acyl-carrier protein] + Nicotinamide adenine dinucleotide phosphate  (cytosol)
   Genes: WP_035071271.1 or WP_035072185.1 or WP_035075135.1 or WP_035076738.1 or WP_035077022.1

30. 3-hydroxyacyl-[acyl-carrier-protein] dehydratase (n-C18:0), EC 4.2.1.61
   (R)-3-Hydroxyoctadecanoyl-[acyl-carrier protein] => H2O + Trans-octadec-2-enoyl-[acyl-carrier protein]  (cytosol)
   Genes: WP_035074897.1 or WP_035081170.1

31. Enoyl-[acyl-carrier-protein] reductase (NADH) (n-C18:0), EC 1.3.1.9
   H+ + Nicotinamide adenine dinucleotide - reduced + Trans-octadec-2-enoyl-[acyl-carrier protein] => Nicotinamide adenine dinucleotide + Octadecanoyl-ACP (n-C18:0ACP)  (cytosol)
   Genes: WP_035078295.1 or WP_035081178.1

32. Enoyl-[acyl-carrier-protein] reductase (NADPH) (n-C18:0), EC 1.3.1.10
   H+ + Nicotinamide adenine dinucleotide phosphate - reduced + Trans-octadec-2-enoyl-[acyl-carrier protein] => Nicotinamide adenine dinucleotide phosphate + Octadecanoyl-ACP (n-C18:0ACP)  (cytosol)
   Genes: WP_035081178.1

33. Acyl-[acyl-carrier-protein] synthetase (n-C14:0), EC 6.2.1.20
   Acyl carrier protein + ATP + Tetradecanoate (n-C14:0) => AMP + Myristoyl-ACP (n-C14:0ACP) + Diphosphate  (cytosol)
   Genes: WP_051964423.1 or (WP_007672577.1 and WP_051964423.1)

34. Acyl-[acyl-carrier-protein] synthetase  (n-C14:1), EC 6.2.1.20
   Acyl carrier protein + ATP + Tetradecenoate (n-C14:1) => AMP + Diphosphate + Cis-tetradec-7-enoyl-[acyl-carrier protein] (n-C14:1)  (cytosol)
   Genes: WP_051964423.1 or (WP_007672577.1 and WP_051964423.1)

35. 3-oxoacyl-[acyl-carrier-protein] synthase (n-C16:1), EC 2.3.1.41
   H+ + Malonyl-[acyl-carrier protein] + Cis-tetradec-7-enoyl-[acyl-carrier protein] (n-C14:1) => 3-oxo-cis-palm-9-eoyl-[acyl-carrier protein] + Acyl carrier protein + CO2  (cytosol)
   Genes: WP_035074103.1 or WP_035077020.1 or WP_035079309.1 or WP_035081750.1

36. 3-oxoacyl-[acyl-carrier-protein] reductase (n-C16:1), EC 1.1.1.100
   3-oxo-cis-palm-9-eoyl-[acyl-carrier protein] + H+ + Nicotinamide adenine dinucleotide phosphate - reduced => (R)-3-hydroxy-cis-palm-9-eoyl-[acyl-carrier protein] + Nicotinamide adenine dinucleotide phosphate  (cytosol)
   Genes: WP_035071271.1 or WP_035072185.1 or WP_035075135.1 or WP_035076738.1 or WP_035077022.1

37. 3-hydroxyacyl-[acyl-carrier-protein] dehydratase (n-C16:1), EC 4.2.1.61
   (R)-3-hydroxy-cis-palm-9-eoyl-[acyl-carrier protein] => H2O + Trans-3-cis-9-palmitoleoyl-[acyl-carrier protein]  (cytosol)
   Genes: WP_035074897.1 or WP_035081170.1

38. Enoyl-[acyl-carrier-protein] reductase (NADH) (n-C16:1), EC 1.3.1.9
   H+ + Nicotinamide adenine dinucleotide - reduced + Trans-3-cis-9-palmitoleoyl-[acyl-carrier protein] => Cis-hexadec-9-enoyl-[acyl-carrier protein] (n-C16:1) + Nicotinamide adenine dinucleotide  (cytosol)
   Genes: WP_035078295.1 or WP_035081178.1

39. 3-oxoacyl-[acyl-carrier-protein] synthase (n-C18:1), EC 2.3.1.179
   H+ + Cis-hexadec-9-enoyl-[acyl-carrier protein] (n-C16:1) + Malonyl-[acyl-carrier protein] => 3-oxo-cis-vacc-11-enoyl-[acyl-carrier protein] + Acyl carrier protein + CO2  (cytosol)
   Genes: WP_035074103.1 or WP_035077020.1 or WP_035079309.1 or WP_035081750.1

40. 3-oxoacyl-[acyl-carrier-protein] reductase (n-C18:1), EC 1.1.1.100
   3-oxo-cis-vacc-11-enoyl-[acyl-carrier protein] + H+ + Nicotinamide adenine dinucleotide phosphate - reduced => (R)-3-hydroxy-cis-vacc-11-enoyl-[acyl-carrier protein] + Nicotinamide adenine dinucleotide phosphate  (cytosol)
   Genes: WP_035071271.1 or WP_035072185.1 or WP_035075135.1 or WP_035076738.1 or WP_035077022.1

41. 3-hydroxyacyl-[acyl-carrier-protein] dehydratase (n-C18:1), EC 4.2.1.61
   (R)-3-hydroxy-cis-vacc-11-enoyl-[acyl-carrier protein] => H2O + Trans-3-cis-11-vacceoyl-[acyl-carrier protein]  (cytosol)
   Genes: WP_035074897.1 or WP_035081170.1

42. Enoyl-[acyl-carrier-protein] reductase (NADH) (n-C18:1), EC 1.3.1.9
   H+ + Nicotinamide adenine dinucleotide - reduced + Trans-3-cis-11-vacceoyl-[acyl-carrier protein] => Nicotinamide adenine dinucleotide + Cis-octadec-11-enoyl-[acyl-carrier protein] (n-C18:1)  (cytosol)
   Genes: WP_035078295.1 or WP_035081178.1

43. Enoyl-[acyl-carrier-protein] reductase (NADPH) (n-C18:1), EC 1.3.1.10
   H+ + Nicotinamide adenine dinucleotide phosphate - reduced + Trans-3-cis-11-vacceoyl-[acyl-carrier protein] => Nicotinamide adenine dinucleotide phosphate + Cis-octadec-11-enoyl-[acyl-carrier protein] (n-C18:1)  (cytosol)
   Genes: WP_035081178.1

44. Acyl-[acyl-carrier-protein] synthetase  (n-C16:0), EC 6.2.1.20
   Acyl carrier protein + ATP + Hexadecanoate (n-C16:0) => AMP + Palmitoyl-ACP (n-C16:0ACP) + Diphosphate  (cytosol)
   Genes: WP_051964423.1 or (WP_007672577.1 and WP_051964423.1)

45. Acyl-[acyl-carrier-protein] synthetase  (n-C16:1)
   Acyl carrier protein + ATP + Hexadecenoate (n-C16:1) => AMP + Cis-hexadec-9-enoyl-[acyl-carrier protein] (n-C16:1) + Diphosphate  (cytosol)
   Genes: WP_051964423.1 or (WP_007672577.1 and WP_051964423.1)

46. Acyl-[acyl-carrier-protein] synthetase  (n-C18:1)
   Acyl carrier protein + ATP + Octadecenoate (n-C18:1) => AMP + Cis-octadec-11-enoyl-[acyl-carrier protein] (n-C18:1) + Diphosphate  (cytosol)
   Genes: WP_051964423.1 or (WP_007672577.1 and WP_051964423.1)

47. Acyl-[acyl-carrier-protein] synthetase  (n-C18:0), EC 6.2.1.20
   Acyl carrier protein + ATP + Octadecanoate (n-C18:0) => AMP + Octadecanoyl-ACP (n-C18:0ACP) + Diphosphate  (cytosol)
   Genes: WP_007672577.1 and WP_051964423.1

48. Acyl-[acyl-carrier-protein] synthetase  (n-C12:0), EC 6.2.1.
   Acyl carrier protein + ATP + Dodecanoate (n-C12:0) => AMP + Dodecanoyl-ACP (n-C12:0ACP) + Diphosphate  (cytosol)
   Genes: WP_007672577.1 and WP_051964423.1

49. Acyl-[acyl-carrier-protein] synthetase  (n-C10:0), EC 6.2.1.20
   Acyl carrier protein + ATP + Decanoate (n-C10:0) => AMP + Decanoyl-ACP (n-C10:0ACP) + Diphosphate  (cytosol)
   Genes: WP_007672577.1 and WP_051964423.1

50. Acyl-[acyl-carrier-protein] synthetase  (n-C8:0), EC 6.2.1.
   Acyl carrier protein + ATP + Octanoate (n-C8:0) => AMP + Octanoyl-ACP (n-C8:0ACP) + Diphosphate  (cytosol)
   Genes: WP_007672577.1 and WP_051964423.1

51. Enoyl-[acyl-carrier-protein] reductase (NADPH) (n-C16:1), EC 1.3.1.10
   H+ + Nicotinamide adenine dinucleotide phosphate - reduced + Trans-3-cis-9-palmitoleoyl-[acyl-carrier protein] => Cis-hexadec-9-enoyl-[acyl-carrier protein] (n-C16:1) + Nicotinamide adenine dinucleotide phosphate  (cytosol)
   Genes: WP_035081178.1

52. Enoyl-[acyl-carrier-protein] reductase (NADPH) (n-C16:0), EC 1.3.1.10
   H+ + Nicotinamide adenine dinucleotide phosphate - reduced + Trans-Hexadec-2-enoyl-[acyl-carrier protein] => Nicotinamide adenine dinucleotide phosphate + Palmitoyl-ACP (n-C16:0ACP)  (cytosol)
   Genes: WP_035081178.1

53. Enoyl-[acyl-carrier-protein] reductase (NADPH) (n-C14:0), EC 2.3.1.86
   H+ + Nicotinamide adenine dinucleotide phosphate - reduced + Trans-Tetradec-2-enoyl-[acyl-carrier protein] => Myristoyl-ACP (n-C14:0ACP) + Nicotinamide adenine dinucleotide phosphate  (cytosol)
   Genes: WP_035081178.1

54. Enoyl-[acyl-carrier-protein] reductase (NADPH) (n-C12:0), EC 2.3.1.86
   H+ + Nicotinamide adenine dinucleotide phosphate - reduced + Trans-Dodec-2-enoyl-[acyl-carrier protein] => Dodecanoyl-ACP (n-C12:0ACP) + Nicotinamide adenine dinucleotide phosphate  (cytosol)
   Genes: WP_035081178.1

55. Enoyl-[acyl-carrier-protein] reductase (NADPH) (n-C10:0), EC 2.3.1.86
   H+ + Nicotinamide adenine dinucleotide phosphate - reduced + Trans-Dec-2-enoyl-[acyl-carrier protein] => Decanoyl-ACP (n-C10:0ACP) + Nicotinamide adenine dinucleotide phosphate  (cytosol)
   Genes: WP_035081178.1

56. Trans-2-decenoyl-ACP isomerase
   Trans-Dec-2-enoyl-[acyl-carrier protein] <=> Cis-dec-3-enoyl-[acyl-carrier protein] (n-C10:1)  (cytosol)
   Genes: WP_035074897.1 or WP_035081170.1

57. 3-oxoacyl-[acyl-carrier-protein] synthase (n-C12:1), EC 2.3.1.41
   Cis-dec-3-enoyl-[acyl-carrier protein] (n-C10:1) + H+ + Malonyl-[acyl-carrier protein] => 3-oxo-cis-dodec-5-enoyl-[acyl-carrier protein] + Acyl carrier protein + CO2  (cytosol)
   Genes: WP_035074103.1 or WP_035077020.1 or WP_035079309.1 or WP_035081750.1

58. 3-oxoacyl-[acyl-carrier-protein] reductase (n-C12:1), EC 1.1.1.100
   3-oxo-cis-dodec-5-enoyl-[acyl-carrier protein] + H+ + Nicotinamide adenine dinucleotide phosphate - reduced => (R)-3-hydroxy-cis-dodec-5-enoyl-[acyl-carrier protein] + Nicotinamide adenine dinucleotide phosphate  (cytosol)
   Genes: WP_035071271.1 or WP_035072185.1 or WP_035075135.1 or WP_035076738.1 or WP_035077022.1

59. 3-hydroxyacyl-[acyl-carrier-protein] dehydratase (n-C12:1), EC 4.2.1.61
   (R)-3-hydroxy-cis-dodec-5-enoyl-[acyl-carrier protein] => H2O + Trans-3-cis-5-dodecenoyl-[acyl-carrier protein]  (cytosol)
   Genes: WP_035074897.1 or WP_035081170.1

60. Enoyl-[acyl-carrier-protein] reductase (NADH) (n-C12:1), EC 1.3.1.9
   H+ + Nicotinamide adenine dinucleotide - reduced + Trans-3-cis-5-dodecenoyl-[acyl-carrier protein] => Cis-dodec-5-enoyl-[acyl-carrier protein] (n-C12:1) + Nicotinamide adenine dinucleotide  (cytosol)
   Genes: WP_035078295.1 or WP_035081178.1

61. 3-oxoacyl-[acyl-carrier-protein] synthase (n-C14:1), EC 2.3.1.41
   Cis-dodec-5-enoyl-[acyl-carrier protein] (n-C12:1) + H+ + Malonyl-[acyl-carrier protein] => 3-oxo-cis-myristol-7-eoyl-[acyl-carrier protein] + Acyl carrier protein + CO2  (cytosol)
   Genes: WP_035074103.1 or WP_035077020.1 or WP_035079309.1 or WP_035081750.1

62. 3-oxoacyl-[acyl-carrier-protein] reductase (n-C14:1), EC 1.1.1.100
   3-oxo-cis-myristol-7-eoyl-[acyl-carrier protein] + H+ + Nicotinamide adenine dinucleotide phosphate - reduced => (R)-3-hydroxy-cis-myristol-7-eoyl-[acyl-carrier protein] + Nicotinamide adenine dinucleotide phosphate  (cytosol)
   Genes: WP_035071271.1 or WP_035072185.1 or WP_035075135.1 or WP_035076738.1 or WP_035077022.1

63. 3-hydroxyacyl-[acyl-carrier-protein] dehydratase (n-C14:1), EC 4.2.1.61
   (R)-3-hydroxy-cis-myristol-7-eoyl-[acyl-carrier protein] => H2O + Trans-3-cis-7-myristoleoyl-[acyl-carrier protein]  (cytosol)
   Genes: WP_035074897.1 or WP_035081170.1

64. Enoyl-[acyl-carrier-protein] reductase (NADH) (n-C14:1), EC 1.3.1.9
   H+ + Nicotinamide adenine dinucleotide - reduced + Trans-3-cis-7-myristoleoyl-[acyl-carrier protein] => Nicotinamide adenine dinucleotide + Cis-tetradec-7-enoyl-[acyl-carrier protein] (n-C14:1)  (cytosol)
   Genes: WP_035078295.1 or WP_035081178.1

65. Enoyl-[acyl-carrier-protein] reductase (NADPH) (n-C14:1), EC 1.3.1.10
   H+ + Nicotinamide adenine dinucleotide phosphate - reduced + Trans-3-cis-7-myristoleoyl-[acyl-carrier protein] => Nicotinamide adenine dinucleotide phosphate + Cis-tetradec-7-enoyl-[acyl-carrier protein] (n-C14:1)  (cytosol)
   Genes: WP_035081178.1

66. Enoyl-[acyl-carrier-protein] reductase (NADPH) (n-C12:1), EC 1.3.1.10
   H+ + Nicotinamide adenine dinucleotide phosphate - reduced + Trans-3-cis-5-dodecenoyl-[acyl-carrier protein] => Cis-dodec-5-enoyl-[acyl-carrier protein] (n-C12:1) + Nicotinamide adenine dinucleotide phosphate  (cytosol)
   Genes: WP_035081178.1

67. Enoyl-[acyl-carrier-protein] reductase (NADPH) (n-C8:0), EC 2.3.1.86
   H+ + Nicotinamide adenine dinucleotide phosphate - reduced + Trans-Oct-2-enoyl-[acyl-carrier protein] => Nicotinamide adenine dinucleotide phosphate + Octanoyl-ACP (n-C8:0ACP)  (cytosol)
   Genes: WP_035081178.1

68. Enoyl-[acyl-carrier-protein] reductase (NADPH) (n-C6:0), EC 2.3.1.86
   H+ + Nicotinamide adenine dinucleotide phosphate - reduced + Trans-Hex-2-enoyl-[acyl-carrier protein] => Hexanoyl-ACP (n-C6:0ACP) + Nicotinamide adenine dinucleotide phosphate  (cytosol)
   Genes: WP_035081178.1

69. Enoyl-[acyl-carrier-protein] reductase (NADPH) (n-C4:0), EC 2.3.1.86
   But-2-enoyl-[acyl-carrier protein] + H+ + Nicotinamide adenine dinucleotide phosphate - reduced => Butyryl-ACP (n-C4:0ACP) + Nicotinamide adenine dinucleotide phosphate  (cytosol)
   Genes: WP_035081178.1

70. D-alanine-D-alanine ligase (reversible), EC 6.3.2.4
   2 D-Alanine + ATP <=> ADP + D-Alanyl-D-alanine + H+ + Phosphate  (cytosol)
   Genes: WP_035070920.1 or WP_035078580.1

71. UDP-N-acetylmuramoyl-L-alanyl-D-glutamyl-meso-2,6-diaminopimeloyl-D-alanyl-D-alanine synthetase, EC 6.3.2.10
   D-Alanyl-D-alanine + ATP + UDP-N-acetylmuramoyl-L-alanyl-D-gamma-glutamyl-meso-2,6-diaminopimelate => ADP + H+ + Phosphate + UDP-N-acetylmuramoyl-L-alanyl-D-glutamyl-meso-2,6-diaminopimeloyl-D-alanyl-D-alanine  (cytosol)
   Genes: WP_035078598.1

72. Phospho-N-acetylmuramoyl-pentapeptide-transferase (meso-2,6-diaminopimelate), EC 2.7.8.13
   Undecaprenyl phosphate + UDP-N-acetylmuramoyl-L-alanyl-D-glutamyl-meso-2,6-diaminopimeloyl-D-alanyl-D-alanine => Undecaprenyl-diphospho-N-acetylmuramoyl-L-alanyl-D-glutamyl-meso-2,6-diaminopimeloyl-D-alanyl-D-alanine + UMP  (cytosol)
   Genes: WP_035078596.1

73. UDP-N-acetylglucosamine-N-acetylmuramyl-(pentapeptide)pyrophosphoryl-undecaprenol N-acetylglucosamine transferase, EC 2.4.1.227
   UDP-N-acetyl-D-glucosamine + Undecaprenyl-diphospho-N-acetylmuramoyl-L-alanyl-D-glutamyl-meso-2,6-diaminopimeloyl-D-alanyl-D-alanine => H+ + Undecaprenyl-diphospho-N-acetylmuramoyl-(N-acetylglucosamine)-L-ala-D-glu-meso-2,6-diaminopimeloyl-D-ala-D-ala + UDP  (cytosol)
   Genes: WP_035078589.1

74. Ethanolamine ammonia-lyase, EC 4.3.1.7
   Ethanolamine => Acetaldehyde + Ammonium  (cytosol)
   Genes: WP_035071048.1 and WP_035071050.1

75. Fatty-acid-CoA ligase (decanoate transport via vectoral Co-A coupling)
   ATP [cytosol] + Coenzyme A [cytosol] + Decanoate (n-C10:0) [periplasm] + H+ [periplasm] => AMP [cytosol] + Decanoyl-CoA (n-C10:0CoA) [cytosol] + H+ [cytosol] + Diphosphate [cytosol]
   Genes: WP_035072128.1 or WP_035073867.1 or WP_035075137.1 or WP_035077361.1 or WP_035079656.1 or WP_081943210.1

76. Fatty-acid-CoA thioesterase (decanoate), EC 3.1.2.2
   Decanoyl-CoA (n-C10:0CoA) + H2O => Coenzyme A + Decanoate (n-C10:0) + H+  (cytosol)
   Genes: WP_035080779.1

77. Fatty-acid-CoA ligase (dodecanoate transport via vectoral Co-A coupling)
   ATP [cytosol] + Coenzyme A [cytosol] + Dodecanoate (n-C12:0) [periplasm] + H+ [periplasm] => AMP [cytosol] + Dodecanoyl-CoA (n-C12:0CoA) [cytosol] + H+ [cytosol] + Diphosphate [cytosol]
   Genes: WP_035072128.1 or WP_035073867.1 or WP_035075137.1 or WP_035077361.1 or WP_035079656.1 or WP_081943210.1

78. Fatty-acid-CoA thioesterase (dodecanoate), EC 3.1.2.2
   Dodecanoyl-CoA (n-C12:0CoA) + H2O => Coenzyme A + Dodecanoate (n-C12:0) + H+  (cytosol)
   Genes: WP_035080779.1

79. Fatty-acid-CoA ligase (tetradecanoate transport via vectoral Co-A coupling)
   ATP [cytosol] + Coenzyme A [cytosol] + H+ [periplasm] + Tetradecanoate (n-C14:0) [periplasm] => AMP [cytosol] + H+ [cytosol] + Diphosphate [cytosol] + Tetradecanoyl-CoA (n-C14:0CoA) [cytosol]
   Genes: WP_035072128.1 or WP_035073867.1 or WP_035075137.1 or WP_035077361.1 or WP_035079656.1 or WP_081943210.1

80. Fatty-acid-CoA thioesterase (tetradecanoate), EC 3.1.2.2
   H2O + Tetradecanoyl-CoA (n-C14:0CoA) => Coenzyme A + H+ + Tetradecanoate (n-C14:0)  (cytosol)
   Genes: WP_035077870.1 or WP_035080779.1

81. Fatty-acid-CoA ligase (tetradecenoate transport via vectoral Co-A coupling)
   ATP [cytosol] + Coenzyme A [cytosol] + H+ [periplasm] + Tetradecenoate (n-C14:1) [periplasm] => AMP [cytosol] + H+ [cytosol] + Diphosphate [cytosol] + Tetradecenoyl-CoA (n-C14:1CoA) [cytosol]
   Genes: WP_035072128.1 or WP_035073867.1 or WP_035075137.1 or WP_035079656.1 or WP_081943210.1

82. Fatty-acid-CoA thioesterase (tetradecenoate)
   H2O + Tetradecenoyl-CoA (n-C14:1CoA) => Coenzyme A + H+ + Tetradecenoate (n-C14:1)  (cytosol)
   Genes: WP_035080779.1

83. Fatty-acid-CoA ligase (hexadecanoate transport via vectoral Co-A coupling)
   ATP [cytosol] + Coenzyme A [cytosol] + H+ [periplasm] + Hexadecanoate (n-C16:0) [periplasm] => AMP [cytosol] + H+ [cytosol] + Palmitoyl-CoA (n-C16:0CoA) [cytosol] + Diphosphate [cytosol]
   Genes: WP_035072128.1 or WP_035073867.1 or WP_035075137.1 or WP_035077361.1 or WP_035079656.1 or WP_081943210.1

84. Fatty-acid-CoA thioesterase (hexadecanoate), EC 3.1.2.22
   H2O + Palmitoyl-CoA (n-C16:0CoA) => Coenzyme A + H+ + Hexadecanoate (n-C16:0)  (cytosol)
   Genes: WP_035077870.1 or WP_035080779.1

85. Fatty-acid-CoA ligase (hexadecenoate transport via vectoral Co-A coupling)
   ATP [cytosol] + Coenzyme A [cytosol] + H+ [periplasm] + Hexadecenoate (n-C16:1) [periplasm] => AMP [cytosol] + H+ [cytosol] + Hexadecenoyl-CoA (n-C16:1CoA) [cytosol] + Diphosphate [cytosol]
   Genes: WP_035072128.1 or WP_035073867.1 or WP_035075137.1 or WP_035079656.1 or WP_081943210.1

86. Fatty-acid-CoA thioesterase (hexadecenoate)
   H2O + Hexadecenoyl-CoA (n-C16:1CoA) => Coenzyme A + H+ + Hexadecenoate (n-C16:1)  (cytosol)
   Genes: WP_035077870.1 or WP_035080779.1

87. Fatty-acid-CoA ligase (octadecanoate transport via vectoral Co-A coupling)
   ATP [cytosol] + Coenzyme A [cytosol] + H+ [periplasm] + Octadecanoate (n-C18:0) [periplasm] => AMP [cytosol] + H+ [cytosol] + Diphosphate [cytosol] + Stearoyl-CoA (n-C18:0CoA) [cytosol]
   Genes: WP_035072128.1 or WP_035073867.1 or WP_035075137.1 or WP_035079656.1 or WP_081943210.1

88. Fatty-acid-CoA thioesterase (octadecanoate), EC 3.1.2.2
   H2O + Stearoyl-CoA (n-C18:0CoA) => Coenzyme A + H+ + Octadecanoate (n-C18:0)  (cytosol)
   Genes: WP_035080779.1

89. Fatty-acid-CoA ligase (octadecenoate transport via vectoral Co-A coupling)
   ATP [cytosol] + Coenzyme A [cytosol] + H+ [periplasm] + Octadecenoate (n-C18:1) [periplasm] => AMP [cytosol] + H+ [cytosol] + Octadecenoyl-CoA (n-C18:1CoA) [cytosol] + Diphosphate [cytosol]
   Genes: WP_035072128.1 or WP_035073867.1 or WP_035075137.1 or WP_035079656.1 or WP_081943210.1

90. Fatty-acid-CoA thioesterase (octadecenoate)
   H2O + Octadecenoyl-CoA (n-C18:1CoA) => Coenzyme A + H+ + Octadecenoate (n-C18:1)  (cytosol)
   Genes: WP_035080779.1

91. Fatty-acid-CoA ligase (hexanoate transport via vectoral Co-A coupling)
   ATP [cytosol] + Coenzyme A [cytosol] + H+ [periplasm] + Hexanoate (n-C6:0) [periplasm] => AMP [cytosol] + H+ [cytosol] + Hexanoyl-CoA (n-C6:0CoA) [cytosol] + Diphosphate [cytosol]
   Genes: WP_035072128.1 or WP_035073867.1 or WP_035075137.1 or WP_035077361.1 or WP_035079656.1 or WP_081943210.1

92. Fatty-acid-CoA thioesterase (hexanoate)
   H2O + Hexanoyl-CoA (n-C6:0CoA) => Coenzyme A + H+ + Hexanoate (n-C6:0)  (cytosol)
   Genes: WP_035080779.1

93. Fatty-acid-CoA ligase (octanoate transport via vectoral Co-A coupling)
   ATP [cytosol] + Coenzyme A [cytosol] + H+ [periplasm] + Octanoate (n-C8:0) [periplasm] => AMP [cytosol] + H+ [cytosol] + Octanoyl-CoA (n-C8:0CoA) [cytosol] + Diphosphate [cytosol]
   Genes: WP_035072128.1 or WP_035073867.1 or WP_035075137.1 or WP_035077361.1 or WP_035079656.1 or WP_081943210.1

94. Fatty-acid-CoA thioesterase (octanoate)
   H2O + Octanoyl-CoA (n-C8:0CoA) => Coenzyme A + H+ + Octanoate (n-C8:0)  (cytosol)
   Genes: WP_035080779.1

95. Glucosamine-1-phosphate N-acetyltransferase, EC 2.3.1.157
   Acetyl-CoA + D-Glucosamine 1-phosphate => N-Acetyl-D-glucosamine 1-phosphate + Coenzyme A + H+  (cytosol)
   Genes: WP_035070333.1 or WP_035071072.1

96. UDP-N-acetylglucosamine diphosphorylase, EC 2.7.7.23
   N-Acetyl-D-glucosamine 1-phosphate + H+ + UTP => Diphosphate + UDP-N-acetyl-D-glucosamine  (cytosol)
   Genes: WP_035070333.1 or WP_035071072.1

97. UDP-N-acetylglucosamine 1-carboxyvinyltransferase, EC 2.5.1.7
   Phosphoenolpyruvate + UDP-N-acetyl-D-glucosamine => Phosphate + UDP-N-acetyl-3-O-(1-carboxyvinyl)-D-glucosamine  (cytosol)
   Genes: WP_035071246.1

98. UDP-N-acetylenolpyruvoylglucosamine reductase, EC 1.3.1.98
   H+ + Nicotinamide adenine dinucleotide phosphate - reduced + UDP-N-acetyl-3-O-(1-carboxyvinyl)-D-glucosamine => Nicotinamide adenine dinucleotide phosphate + UDP-N-acetylmuramate  (cytosol)
   Genes: WP_035078583.1

99. UDP-N-acetylmuramoyl-L-alanine synthetase, EC 6.3.2.8
   L-Alanine + ATP + UDP-N-acetylmuramate => ADP + H+ + Phosphate + UDP-N-acetylmuramoyl-L-alanine  (cytosol)
   Genes: WP_035078585.1

100. UDP-N-acetylmuramoyl-L-alanyl-D-glutamate synthetase, EC 6.3.2.9
   ATP + D-Glutamate + UDP-N-acetylmuramoyl-L-alanine => ADP + H+ + Phosphate + UDP-N-acetylmuramoyl-L-alanyl-D-glutamate  (cytosol)
   Genes: WP_035078593.1

101. UDP-N-acetylmuramoyl-L-alanyl-D-glutamyl-meso-2,6-diaminopimelate synthetase, EC 6.3.2.13
   Meso-2,6-Diaminoheptanedioate + ATP + UDP-N-acetylmuramoyl-L-alanyl-D-glutamate => ADP + H+ + Phosphate + UDP-N-acetylmuramoyl-L-alanyl-D-gamma-glutamyl-meso-2,6-diaminopimelate  (cytosol)
   Genes: WP_035078600.1

102. UTP-glucose-1-phosphate uridylyltransferase (irreversible), EC 2.7.7.9
   D-Glucose 1-phosphate + H+ + UTP => Diphosphate + UDPglucose  (cytosol)
   Genes: WP_035080853.1 or WP_035080930.1

103. UDPglucose 6-dehydrogenase, EC 1.1.1.22
   H2O + 2 Nicotinamide adenine dinucleotide + UDPglucose => 3 H+ + 2 Nicotinamide adenine dinucleotide - reduced + UDP-D-glucuronate  (cytosol)
   Genes: WP_035075519.1 or WP_099052274.1

104. Glutamine-fructose-6-phosphate transaminase, EC 2.6.1.16
   D-Fructose 6-phosphate + L-Glutamine => D-Glucosamine 6-phosphate + L-Glutamate  (cytosol)
   Genes: WP_035076178.1 or WP_035077842.1

105. Phosphoglucosamine mutase, EC 5.4.2.10
   D-Glucosamine 1-phosphate <=> D-Glucosamine 6-phosphate  (cytosol)
   Genes: WP_035077844.1

106. Glutamate racemase, EC 5.1.1.3
   D-Glutamate <=> L-Glutamate  (cytosol)
   Genes: WP_035080800.1

107. Murein D,D-carboxypeptidase (murein5px4p) (periplasm), EC 3.4.16.4
   H2O + Two disacharide linked murein units, pentapeptide crosslinked tetrapeptide (A2pm->D-ala) (middle of chain) => D-Alanine + Two disacharide linked murein units, tetrapeptide corsslinked tetrapeptide (A2pm->D-ala) (middle of chain)  (extracellular space)
   Genes: WP_035078514.1

108. Murein D,D-carboxypeptidase (murein5px4px4p) (periplasm), EC 3.4.16.4
   H2O + Three disacharide linked murein units (pentapeptide crosslinked tetrapeptide (A2pm->D-ala) tetrapeptide corsslinked tetrapeptide (A2pm->D-ala)) (middle of chain) => D-Alanine + Three disacharide linked murein units (tetrapeptide crosslinked tetrapeptide (A2pm->D-ala) & tetrapeptide corsslinked tetrapeptide (A2pm->D-ala)) (middle of chain)  (extracellular space)
   Genes: WP_035078514.1

109. Murein D,D-carboxypeptidase (murein5p5p) (periplasm), EC 3.4.16.4
   H2O + Two linked disacharide pentapeptide murein units (uncrosslinked, middle of chain) => D-Alanine + Two linked disacharide pentapeptide and tetrapeptide murein units (uncrosslinked, middle of chain)  (extracellular space)
   Genes: WP_035078514.1

110. Murein D,D-carboxypeptidase (murein5p4p) (periplasm), EC 3.4.16.4
   H2O + Two linked disacharide pentapeptide and tetrapeptide murein units (uncrosslinked, middle of chain) => D-Alanine + Two linked disacharide tetrapeptide murein units (uncrosslinked, middle of chain)  (extracellular space)
   Genes: WP_035078514.1

111. Murein D,D-carboxypeptidase (murein5p3p) (periplasm), EC 3.4.16.4
   H2O + Two linked disacharide pentapeptide and tripeptide murein units (uncrosslinked, middle of chain) => D-Alanine + Two linked disacharide tetrapeptide and tripeptide murein units (uncrosslinked, middle of chain)  (extracellular space)
   Genes: WP_035078514.1

112. Myo-inositol 1-phosphatase, EC 3.1.3.25
   H2O + 1D-myo-Inositol 1-phosphate => Myo-Inositol + Phosphate  (cytosol)
   Genes: WP_035070452.1 or WP_035076688.1 or WP_099052257.1

113. Undecaprenyl-diphosphatase
   H2O + Undecaprenyl diphosphate => H+ + Phosphate + Undecaprenyl phosphate  (cytosol)
   Genes: WP_035080959.1

114. Undecaprenyl phosphate 4-amino-4-deoxy L-arabinose synthase
   Undecaprenyl phosphate + Uridine 5''-diphospho-{beta}-4-deoxy-4-amino-L-arabinose => Undecaprenyl phosphate-4-amino-4-deoxy-L-arabinose + UDP  (cytosol)
   Genes: WP_035076718.1

115. GDP-mannose phyrophosphatase, EC 3.6.1.21
   GDP-D-mannose + H2O => GMP + 2 H+ + D-Mannose 1-phosphate  (cytosol)
   Genes: WP_035080866.1

116. Mannose-1-phosphate guanylyltransferase (GDP), EC 2.7.7.22
   GDP + H+ + D-Mannose 1-phosphate => GDP-D-mannose + Phosphate  (cytosol)
   Genes: WP_035080921.1

Genes: WP_035074897.1, WP_035081170.1, WP_035071271.1, WP_035072185.1, WP_035075135.1, WP_035076738.1, WP_035077022.1, WP_035074103.1, WP_035077020.1, WP_035079309.1, WP_035081750.1, WP_051964423.1, WP_007672577.1, WP_035070920.1, WP_035078580.1, WP_035078295.1, WP_035081178.1, WP_035071048.1, WP_035071050.1, WP_035080779.1, WP_035077870.1, WP_035072128.1, WP_035073867.1, WP_035075137.1, WP_035077361.1, WP_035079656.1, WP_081943210.1, WP_035070333.1, WP_035071072.1, WP_035080853.1, WP_035080930.1, WP_035080866.1, WP_035076178.1, WP_035077842.1, WP_035080800.1, WP_035080921.1, WP_035078514.1, WP_035070452.1, WP_035076688.1, WP_099052257.1, WP_035078596.1, WP_035077844.1, WP_035078600.1, WP_035071246.1, WP_035078589.1, WP_035078593.1, WP_035078585.1, WP_035078583.1, WP_035080959.1, WP_035075519.1, WP_099052274.1, WP_035078598.1, WP_035076718.1

Subsystem: Cell Envelope Biosynthesis